Organism: Wansuia hejianensis NSJ-29, genome GCF_014337215.1 (Clostridia); 1 of 6 orthologous groups of one pathway present.

- ChiX, Type X secretion system peptidoglycan hydrolase component ChiX (COG6078): H9Q79_RS11170 (WP_249328303.1, 320 aa), H9Q79_RS12740 (WP_249328448.1, 307 aa)
Not found in this genome: ChiW (COG6077), ChiY (COG6079), ChiZ (COG6080), LydA (COG6081), ZliS (COG3926)

Pathway or system: Type X secretion system.
